MapMan bin: Photosynthesis > photophosphorylation > photosystem I > assembly and maintenance
Species: Amborella trichopoda
Database: MapMan bin assignment (PLAZA 5.0)
Identifier: 1.1.4.3
Parent bin: Photosynthesis > photophosphorylation > photosystem I
Child terms with annotated genes: Photosynthesis > photophosphorylation > photosystem I > assembly and maintenance > assembly factor (HCF101) (1); Photosynthesis > photophosphorylation > photosystem I > assembly and maintenance > assembly factor (PPD1) (1); Photosynthesis > photophosphorylation > photosystem I > assembly and maintenance > assembly factor (PYG7) (1); Photosynthesis > photophosphorylation > photosystem I > assembly and maintenance > assembly factor (Y3IP1) (2); Photosynthesis > photophosphorylation > photosystem I > assembly and maintenance > assembly factor (PSA2) (1); Photosynthesis > photophosphorylation > photosystem I > assembly and maintenance > assembly factor (PSA3) (1)

Photosynthesis > photophosphorylation > photosystem I > assembly and maintenance > assembly factor (HCF101) (1):
- ATR0037G048

Photosynthesis > photophosphorylation > photosystem I > assembly and maintenance > assembly factor (PPD1) (1):
- ATR0706G264

Photosynthesis > photophosphorylation > photosystem I > assembly and maintenance > assembly factor (PYG7) (1):
ATR1127G194

Photosynthesis > photophosphorylation > photosystem I > assembly and maintenance > assembly factor (Y3IP1) (2):
- ATR0109G022
- ATR0073G005

Photosynthesis > photophosphorylation > photosystem I > assembly and maintenance > assembly factor (PSA2) (1):
- ATR1149G131

Photosynthesis > photophosphorylation > photosystem I > assembly and maintenance > assembly factor (PSA3) (1):
- ATR0730G086
